Organism: Candidatus Nitrosoglobus terrae TAO100, genome GCF_002356115.1 (Gammaproteobacteria); 5 of 46 orthologous groups of one pathway present.

- Cas3, CRISPR-Cas type I system-associated endonuclease/helicase Cas3 (COG1203): TAO_RS08845 (WP_096527562.1, 873 aa)
- Cas1, CRISPR-Cas system-associated integrase Cas1 (COG1518): TAO_RS08815 (WP_096527556.1, 291 aa)
- Cas6e, CRISPR-Cas system endoribonuclease Cas6e, RAMP superfamily (COG5934): TAO_RS08825 (WP_096527558.1, 342 aa)
- Cas8e, CRISPR-Cas system type I-E effector complex large subunit Cas8e (COG5942): TAO_RS08840 (WP_096527561.1, 518 aa)
- Cse2gr11, CRISPR-Cas system type I-E effector complex small subunit Cse2 (COG5949): TAO_RS08835 (WP_096527560.1, 180 aa)
Not found in this genome: Csm5 (COG1332), Cmr4 (COG1336), Csm3 (COG1337), Cas2 (COG1343), Cas10 (COG1353), Cmr1 (COG1367), Csm2 (COG1421), Cas4 (COG1468), Csx1 (COG1517), Csm4 (COG1567), Cas6 (COG1583), Cmr6 (COG1604), Cas5 (COG1688), Cmr3 (COG1769), Cas7 (COG1857), Cas3 (COG2254), Cmr5 (COG3337), Csa3 (COG3415), Cas9 (COG3513), Cas7 (COG3649), Csm6 (COG4006), Cas4 (COG4343), Cas6a (COG5551), Cas10d (COG5930), Cas12a (COG5931), Cas3f (COG5932), Cas5f (COG5933), Cas6f (COG5935), Cas7f (COG5936), Cas8a4 (COG5937), Cas8b1 (COG5938), Cas8b2 (COG5939), Cas8b3 (COG5940), Cas8c (COG5941), Cas8f (COG5943), Cas8g1 (COG5944), Csb1gr7 (COG5945), Csb5gr5 (COG5946), Csc1gr5 (COG5947), Csc2gr7 (COG5948), Csx10gr5 (COG5950)

Pathway or system: CRISPR-Cas system.
